S-adenosylmethioninamine biosynthesis in Physeter macrocephalus

Class: Amine and polyamine biosynthesis. Proteins placed by automatic annotation (unreviewed entries).

Sub-pathway: S-adenosylmethioninamine from S-adenosyl-L-methionine
Step 1 of 1: adenosylmethionine decarboxylase (EC 4.1.1.50). Genes: AMD1 (A0A2Y9S1H1), LOC112064077 (A0A2Y9SGD4), LOC102991958 (A0A2Y9SWW3)
  S-adenosyl-L-methionine + H(+) = S-adenosyl 3-(methylsulfanyl)propylamine + CO2 [RHEA:15981]
